A KEGG organism pathway
Organism: Solanum pennellii (Eukaryotes > Plants > Eudicots > Nightshade family)
Projected from a reference pathway through KEGG orthologs, so not all of it need apply to this organism.

## Reactions
trans-2,3-Dehydroacyl-CoA => Acyl-CoA. Acyl-CoA + NADP+ <=> trans-2,3-Dehydroacyl-CoA + NADPH + H+ (R07162, EC 1.3.1.38). Catalysed by mitochondrial enoyl-[acyl-carrier protein] reductase / trans-2-enoyl-CoA reductase: 107002927, 107004307, 107005794.
trans-Hex-2-enoyl-CoA => Hexanoyl-CoA. trans-Hex-2-enoyl-CoA + NADPH + H+ <=> Hexanoyl-CoA + NADP+ (R06985, EC 1.3.1.38). Catalysed by mitochondrial enoyl-[acyl-carrier protein] reductase / trans-2-enoyl-CoA reductase: 107002927, 107004307, 107005794.
trans-Oct-2-enoyl-CoA => Octanoyl-CoA. Octanoyl-CoA + NADP+ <=> trans-Oct-2-enoyl-CoA + NADPH + H+ (R03776, EC 1.3.1.38). Catalysed by mitochondrial enoyl-[acyl-carrier protein] reductase / trans-2-enoyl-CoA reductase: 107002927, 107004307, 107005794.
trans-Dec-2-enoyl-CoA => Decanoyl-CoA. Decanoyl-CoA + NADP+ <=> trans-Dec-2-enoyl-CoA + NADPH + H+ (R04753, EC 1.3.1.38). Catalysed by mitochondrial enoyl-[acyl-carrier protein] reductase / trans-2-enoyl-CoA reductase: 107002927, 107004307, 107005794.
2-trans-Dodecenoyl-CoA => Lauroyl-CoA. Lauroyl-CoA + NADP+ <=> 2-trans-Dodecenoyl-CoA + NADPH + H+ (R03856, EC 1.3.1.38). Catalysed by mitochondrial enoyl-[acyl-carrier protein] reductase / trans-2-enoyl-CoA reductase: 107002927, 107004307, 107005794.
trans-Tetradec-2-enoyl-CoA => Tetradecanoyl-CoA. Tetradecanoyl-CoA + NADP+ <=> trans-Tetradec-2-enoyl-CoA + NADPH + H+ (R03989, EC 1.3.1.38). Catalysed by mitochondrial enoyl-[acyl-carrier protein] reductase / trans-2-enoyl-CoA reductase: 107002927, 107004307, 107005794.
trans-Hexadec-2-enoyl-CoA => Palmitoyl-CoA. Palmitoyl-CoA + NADP+ <=> trans-Hexadec-2-enoyl-CoA + NADPH + H+ (R01278, EC 1.3.1.38). Catalysed by mitochondrial enoyl-[acyl-carrier protein] reductase / trans-2-enoyl-CoA reductase: 107002927, 107004307, 107005794.
Palmitoyl-CoA => Hexadecanoic acid. Palmitoyl-CoA + H2O <=> CoA + Hexadecanoic acid (R01274, EC 3.1.2.2, 3.1.2.22). Catalysed by acyl-coenzyme A thioesterase 1/2/4: 107008813, 107024421; palmitoyl-protein thioesterase: 107005162, 107027862, 107028285.
Malonyl-CoA + Very-long-chain acyl-CoA => Very-long-chain 3-oxoacyl-CoA. Very-long-chain acyl-CoA + Malonyl-CoA <=> Very-long-chain 3-oxoacyl-CoA + CO2 + CoA (R10825, EC 2.3.1.199). Catalysed by 3-ketoacyl-CoA synthase: 107004970, 107004972, 107007060, 107007322, 107011212, 107011813, 107012550, 107013834, 107018029, 107018493, 107018561, 107020302, 107022628, 107023415, 107026793, 107028580, 107029159, 107029796, 107030641, 107030666, 107030671, 107032247.
Very-long-chain 3-oxoacyl-CoA => Very-long-chain (3R)-3-hydroxyacyl-CoA. Very-long-chain (3R)-3-hydroxyacyl-CoA + NADP+ <=> Very-long-chain 3-oxoacyl-CoA + NADPH + H+ (R10826, EC 1.1.1.330). Catalysed by 17beta-estradiol 17-dehydrogenase / very-long-chain 3-oxoacyl-CoA reductase: 107010971, 107018940.
Very-long-chain (3R)-3-hydroxyacyl-CoA => Very-long-chain trans-2,3-dehydroacyl-CoA. Very-long-chain (3R)-3-hydroxyacyl-CoA <=> Very-long-chain trans-2,3-dehydroacyl-CoA + H2O (R10827, EC 4.2.1.134). Catalysed by very-long-chain (3R)-3-hydroxyacyl-CoA dehydratase: 107004641, 107018380.
Very-long-chain trans-2,3-dehydroacyl-CoA => Long-chain acyl-CoA. Very-long-chain acyl-CoA + NADP+ <=> Very-long-chain trans-2,3-dehydroacyl-CoA + NADPH + H+ (R10828, EC 1.3.1.93). Catalysed by very-long-chain enoyl-CoA reductase: 107020319.
Long-chain acyl-CoA => Long-chain fatty acid. Long-chain acyl-CoA + H2O <=> Long-chain fatty acid + CoA (R09450, EC 3.1.2.2). Catalysed by acyl-coenzyme A thioesterase 1/2/4: 107008813, 107024421.

This pathway is Fatty acid elongation - Solanum pennellii.
KEGG pathway spen00062
Class: Metabolism > Lipid metabolism

## Modules complete in this genome
Fatty acid elongation in endoplasmic reticulum (M00415)
